Glycerophospholipid metabolism in Micromonospora nigra

Class: Membrane lipid metabolism. Proteins placed by automatic annotation (unreviewed entries).

Member: glycerol-3-phosphate dehydrogenase [NAD(P)(+)] (EC 1.1.1.94); glycerol-3-phosphate dehydrogenase (NAD(+)) (EC 1.1.1.8). Genes: gpsA (GA0070616_3980, A0A1C6SKA4)
  sn-glycerol 3-phosphate + NAD(+) = dihydroxyacetone phosphate + NADH + H(+) [RHEA:11092]
  sn-glycerol 3-phosphate + NADP(+) = dihydroxyacetone phosphate + NADPH + H(+) [RHEA:11096]
